RNA degradation - Lucilia cuprina (Australian sheep blowfly)
KEGG pathway lcq03018
Organism: Lucilia cuprina (Australian sheep blowfly) (Eukaryotes > Animals > Insects > Diptera)
The steps and any description are KEGG's general ones. This genome's genes are matched to them by orthology.
Only part of this genome's gene assignments is listed here.
Class: Genetic Information Processing > Folding, sorting and degradation

Interactions and regulation (reference wiring, genes placed by orthology):
  Key: -> activation, -| inhibition, => induced expression, =| repressed expression, --- binding, -+- dissociation, ..> indirect effect, -/- lost interaction, ... state change.
  PAN2 --- PAN3
  pAbp --- 111687302 [TOB]
  pAbp -> PAN3 (binding/association)
  pAbp -> Pop2

Genes:
  Pfk (111687365): ATP-dependent 6-phosphofructokinase isoform X1 [K00850; EC 2.7.1.11]
  PNPase (111676372): polyribonucleotide nucleotidyltransferase 1, mitochondrial [K00962; EC 2.7.7.8]
  Eno (111689334): enolase [K01689; EC 4.2.1.11]
  Trf4-1 (111674802): LOW QUALITY PROTEIN: non-canonical poly(A) RNA polymerase protein Trf4-1 [K03514; EC 2.7.7.19]
  111685732: Werner syndrome ATP-dependent helicase homolog [K03654; EC 5.6.2.4]
  Rrp45 (111678105): exosome complex component RRP45 [K03678]
  Rrp4 (111676736): exosome complex component RRP4 [K03679]
  Hsc70-5 (111678546): heat shock 70 kDa protein cognate 5 [K04043]
  Hsp60A (111681434): heat shock protein 60A [K04077; EC 5.6.1.7]
  Csl4 (111675139): exosome complex component CSL4 [K07573]
  Ski6 (111682472): exosome complex component RRP41 [K11600]
  PAN2 (111684376): PAN2-PAN3 deadenylation complex catalytic subunit PAN2 [K12571; EC 3.1.13.4]
  PAN3 (111683365): PAB-dependent poly(A)-specific ribonuclease subunit 3 [K12572]
  Not3 (111679244): CCR4-NOT transcription complex subunit 3 [K12580]
  Pop2 (111677105): CCR4-NOT transcription complex subunit 7/8 [K12581]
  Dcps (111682688): m7GpppX diphosphatase isoform X1 [K12584; EC 3.6.1.59]
  Dis3 (111677681): exosome complex exonuclease DIS3/RRP44 [K12585; EC 3.1.13.-]
  Mtr3 (111682655): exosome complex component MTR3 [K12587]
  Rrp42 (111687176): exosome complex component RRP42 [K12589]
  Rrp46 (111686087): exosome complex component RRP46 [K12590]
  Rrp6 (111677312): exosome complex exonuclease RRP6 [K12591; EC 3.1.13.-]
  Rrp47 (111685994): exosome complex protein LRP1 [K12592]
  Mpp6 (111686434): M-phase phosphoprotein 6, animal type [K12593]
  Mtr4 (111684355): exosome RNA helicase MTR4 [K12598; EC 5.6.2.6]
  tst (111680081): helicase SKI2W [K12599; EC 5.6.2.6]
  111675214: superkiller protein 3 [K12600]
  111690540: WD repeat-containing protein 61 [K12602]
  twin (111676119): CCR4-NOT transcription complex subunit 6-like isoform X1 [K12603; EC 3.1.13.4]
  Not1 (111678157): CCR4-NOT transcription complex subunit 1 [K12604]
  Rga (111678238): CCR4-NOT transcription complex subunit 2 [K12605]
  111689834: CCR4-NOT transcription complex subunit 9 [K12606]
  Not10 (111687203): CCR4-NOT transcription complex subunit 10 [K12607]
  DCP1 (111678027): mRNA-decapping enzyme 1B [K12611; EC 3.-.-.-]
  DCP2 (111680684): putative uncharacterized protein DDB_G0286901 [K12613; EC 3.6.1.62]
  me31B (111680674): ATP-dependent RNA helicase me31b [K12614; EC 5.6.2.7]
  Edc3 (124420319): enhancer of mRNA-decapping protein 3 [K12615]
  Ge-1 (111676859): enhancer of mRNA-decapping protein 4 [K12616]
  Patr-1 (111679992): DNA topoisomerase 2-associated protein PAT1 [K12617]
  pcm (111680632): 5'-3' exoribonuclease 1 [K12618; EC 3.1.13.-]
  Rat1 (111678686): 5'-3' exoribonuclease 2 homolog [K12619; EC 3.1.13.-]
  LSm1 (111688261): U6 snRNA-associated Sm-like protein LSm1 [K12620]
  111677336: U6 snRNA-associated Sm-like protein LSm2 [K12621]
  LSm3 (111681549): U6 snRNA-associated Sm-like protein LSm3 [K12622]
  111683911: U6 snRNA-associated Sm-like protein LSm4 [K12623]
  111675806: U6 snRNA-associated Sm-like protein LSm5 [K12624]
  111690290: U6 snRNA-associated Sm-like protein LSm6 [K12625]
  LSm7 (111678376): U6 snRNA-associated Sm-like protein LSm7 [K12626]
  111682247: U6 snRNA-associated Sm-like protein LSm8 [K12627]
  pAbp (111687791): polyadenylate-binding protein [K13126]
  Rhau (111680596): ATP-dependent DNA/RNA helicase DHX36 [K14442; EC 5.6.2.6]
  111687302: protein Tob/BTG [K14443]
